MapMan bin: Protein biosynthesis > organelle machinery > mitochondrial ribosome biogenesis > small ribosomal subunit proteome > component mS80
Species: Cucumis sativus
Database: MapMan bin assignment (MapMan store resource 536)
Identifier: 17.6.1.3.30
Parent bin: Protein biosynthesis > organelle machinery > mitochondrial ribosome biogenesis > small ribosomal subunit proteome

Genes assigned to this bin (1):
- csav3_2g010440
